Organism: Telmatocola sphagniphila SP2T, genome GCF_018398935.1 (Planctomycetota); 8 of 18 orthologous groups of one pathway present.

- GpsA, Glycerol-3-phosphate dehydrogenase (COG0240; EC 1.1.1.94): KIH39_RS06855 (WP_213498535.1, 332 aa)
  (1) sn-glycerol 3-phosphate + NAD(+) = dihydroxyacetone phosphate + NADH + H(+). (2) sn-glycerol 3-phosphate + NADP(+) = dihydroxyacetone phosphate + NADPH + H(+)
- Dxr, 1-deoxy-D-xylulose 5-phosphate reductoisomerase (COG0743; EC 1.1.1.267): KIH39_RS02525 (WP_213497704.1, 361 aa)
  2-C-methyl-D-erythritol 4-phosphate + NADP(+) = 1-deoxy-D-xylulose 5-phosphate + NADPH + H(+)
- IspA, Geranylgeranyl pyrophosphate synthase (COG0142; EC 2.5.1.10): KIH39_RS05210 (WP_213498205.1, 304 aa), KIH39_RS05860 (WP_213498326.1, 331 aa), KIH39_RS13510 (WP_213493769.1, 599 aa)
  isopentenyl diphosphate + (2E)-geranyl diphosphate = (2E,6E)-farnesyl diphosphate + diphosphate
- IspD, 2-C-methyl-D-erythritol 4-phosphate cytidylyltransferase (COG1211; EC 2.7.7.60): KIH39_RS05080 (WP_213498182.1, 247 aa)
  2-C-methyl-D-erythritol 4-phosphate + CTP + H(+) = 4-CDP-2-C-methyl-D-erythritol + diphosphate
- IspE, 4-diphosphocytidyl-2-C-methyl-D-erythritol 2-phosphate synthase (COG1947; EC 2.7.1.148): KIH39_RS01390 (WP_213497490.1, 292 aa)
  4-CDP-2-C-methyl-D-erythritol + ATP = 4-CDP-2-C-methyl-D-erythritol 2-phosphate + ADP + H(+)
- IspF, 2-C-methyl-D-erythritol 2,4-cyclodiphosphate synthase (COG0245; EC 4.6.1.12): KIH39_RS21555 (WP_213495288.1, 155 aa)
  4-CDP-2-C-methyl-D-erythritol 2-phosphate = 2-C-methyl-D-erythritol 2,4-cyclic diphosphate + CMP
- IspG, 4-hydroxy-3-methylbut-2-enyl diphosphate synthase IspG/GcpE (COG0821; EC 1.17.7.1;EC 1.17.7.3): KIH39_RS02850 (WP_213497765.1, 391 aa)
  (2E)-4-hydroxy-3-methylbut-2-enyl diphosphate + 2 oxidized [2Fe-2S]-[ferredoxin] + H2O = 2-C-methyl-D-erythritol 2,4-cyclic diphosphate + 2 reduced [2Fe-2S]-[ferredoxin] + H(+); (2E)-4-hydroxy-3-methylbut-2-enyl diphosphate + oxidized [flavodoxin] + H2O + 2 H(+) = 2-C-methyl-D-erythritol 2,4-cyclic diphosphate + reduced [flavodoxin]
- IspH, 4-Hydroxy-3-methylbut-2-enyl diphosphate reductase IspH (COG0761; EC 1.17.7.4): KIH39_RS12395 (WP_213499872.1, 314 aa)
  (1) isopentenyl diphosphate + 2 oxidized [2Fe-2S]-[ferredoxin] + H2O = (2E)-4-hydroxy-3-methylbut-2-enyl diphosphate + 2 reduced [2Fe-2S]-[ferredoxin] + 2 H(+). (2) dimethylallyl diphosphate + 2 oxidized [2Fe-2S]-[ferredoxin] + H2O = (2E)-4-hydroxy-3-methylbut-2-enyl diphosphate + 2 reduced [2Fe-2S]-[ferredoxin] + 2 H(+)
Not found in this genome: GlpA (COG0578), DAK1 (COG2376), GldA (COG0371), PksG (COG3425), HMG1 (COG1257), ERG12 (COG1577), ERG8 (COG3890), MVD1 (COG3407), Idi (COG1443), LldD (COG1304)

Pathway or system: Isoprenoid biosynthesis.
